Heme A biosynthesis in Bauldia litoralis

Class: Porphyrin-containing compound metabolism. Proteins placed by automatic annotation (unreviewed entries).

Sub-pathway: heme A from heme O
Step 1 of 1: heme a synthase (EC 1.17.99.9). Genes: ctaA (SAMN02982931_01448, A0A1G6BBH7)
  Fe(II)-heme o + 2 A + H2O = Fe(II)-heme a + 2 AH2 [RHEA:63388]
